A KEGG organism pathway
Organism: Fervidibacillus halotolerans (Prokaryotes > Bacteria > Bacilli > Fervidibacillus)
Derived from the reference map by orthology, which does not show that the pathway is active here.

## Reactions
* dTDP-glucose => dTDP-4-oxo-6-deoxy-D-glucose. dTDP-glucose <=> dTDP-4-oxo-6-deoxy-D-glucose + H2O (R06513, EC 4.2.1.46). Catalysed by dTDP-glucose 4,6-dehydratase: rfbB (OE105_11100).
* D-Glucose 1-phosphate <=> D-Glucose 6-phosphate (R08639, EC 5.4.2.2). Catalysed by phosphoglucomutase: OE105_13505.
* 1D-myo-Inositol 3-phosphate => myo-Inositol. 1D-myo-Inositol 3-phosphate + H2O <=> myo-Inositol + Orthophosphate (R01187, EC 3.1.3.25). Catalysed by myo-inositol-1(or 4)-monophosphatase: OE105_03735.
* D-Glucose => D-Glucose 6-phosphate. ATP + D-Glucose <=> ADP + D-Glucose 6-phosphate (R00299, EC 2.7.1.2). Catalysed by glucokinase: OE105_07385.

## Compounds on the reference map, across all species
D-Glucose; D-Glucose 6-phosphate; D-Glucose 1-phosphate; myo-Inositol; Streptomycin; dTDP-4-dehydro-beta-L-rhamnose; 2,4,6/3,5-Pentahydroxycyclohexanone; dTDP-glucose; Streptidine 6-phosphate; Streptomycin 6-phosphate; 1-Amino-1-deoxy-scyllo-inositol; Dihydrostreptomycin 6-phosphate; 1-Amino-1-deoxy-scyllo-inositol 4-phosphate; 1-Guanidino-1-deoxy-scyllo-inositol 4-phosphate; 1D-1-Guanidino-3-amino-1,3-dideoxy-scyllo-inositol; dTDP-L-rhamnose; dTDP-L-dihydrostreptose; 1D-myo-Inositol 3-phosphate; 1-Guanidino-1-deoxy-scyllo-inositol; 1D-1-Guanidino-1-deoxy-3-dehydro-scyllo-inositol; O-(1->4)-alpha-L-Dihydrostreptosyl-streptidine 6-phosphate; NDP-N-methyl-L-glucosamine; N1-Amidinostreptamine 6-phosphate; dTDP-4-oxo-6-deoxy-D-glucose

Name of this pathway: Streptomycin biosynthesis - Fervidibacillus halotolerans
KEGG pathway fhl00521
Class: Metabolism > Biosynthesis of other secondary metabolites

Streptomycin is an aminocyclitol-aminoglycoside antibiotic produced by Streptomyces griseus. Streptomycin consists of aminocyclitol (streptidine), 6-deoxyhexose (streptose), and N-methyl-L-glucosamine moieties, which are formed by independent biosynthetic pathways. All of the moieties are derived from D-glucose. The streptidine moiety is synthesized via myo-inositol, which is then oxidized at C-1 and transaminated to give scyllo-inosamine. After phosphorylation, the compound is transamidinated by arginine. The same procedure is repeated at the C-3 position. The streptose moiety is made from D-glucose via a dTDP-glucose pathway. The exact biosynthetic route for the N-methyl-L-glucosamine moiety is unknown, though the biosynthetic gene cluster have been proposed.
